L-methionine biosynthesis via salvage pathway in Rubripirellula amarantea

Class: Amino-acid biosynthesis. Proteins placed by automatic annotation (unreviewed entries).

Sub-pathway: L-methionine from S-methyl-5-thio-alpha-D-ribose 1-phosphate
Step 1 of 6: S-methyl-5-thioribose-1-phosphate isomerase (EC 5.3.1.23). Genes: mtnA (Pla22_20160, A0A5C5WVT2)
  5-(methylsulfanyl)-alpha-D-ribose 1-phosphate = 5-(methylsulfanyl)-D-ribulose 1-phosphate [RHEA:19989]
